16bestgem Undaria pinnatifida: photosynthetic 3-hydroxybutanoate biosynthesis (engineered)
Organism: Undaria pinnatifida
4 reactions and 26 genes.

- 2-phospho-D-glycerate ⇌ phosphoenolpyruvate + H2O in the cytosol. 2-Phospho-D-glycerate hydro-lyase, encoded by (UNPIN0009CG0190) or (UNPIN0191CG0190) or (UNPIN0021CG0580) or (UNPIN0836CG0020).
- H+ + phosphoenolpyruvate + ADP → pyruvate + ATP in the cytosol. ATP:pyruvate O2-phosphotransferase, encoded by (UNPIN0138CG0280) or (UNPIN0091CG0030) or (UNPIN0191CG0170) or (UNPIN0004CG0580) or (UNPIN3599CG0020) or (UNPIN1292CG0050).
- CoA + pyruvate + NAD+ → acetyl-CoA + CO2 + NADH in the cytosol. pyruvate dehydrogenase (NAD+), encoded by (UNPIN0052CG0440) or (UNPIN0052CG0450 and UNPIN0052CG0440) or (UNPIN0232CG0110).
- 2-phospho-D-glycerate ⇌ 3-phospho-D-glycerate in the cytosol. 2-Phospho-D-glycerate 2,3-phosphomutase, encoded by (UNPIN1510CG0010) or (UNPIN0216CG0140) or (UNPIN0268CG0170) or (UNPIN0123CG0050 and UNPIN0798CG0030) or (UNPIN3077CG0030 and UNPIN0136CG0330) or (UNPIN2318CG0010) or (UNPIN0123CG0050) or (UNPIN0006CG0300) or (UNPIN0063CG0310 and UNPIN2820CG0010) or (UNPIN0306CG0050) or (UNPIN0019CG0540).

Genes: UNPIN0009CG0190, UNPIN0191CG0190, UNPIN0021CG0580, UNPIN0836CG0020, UNPIN1510CG0010, UNPIN0216CG0140, UNPIN0268CG0170, UNPIN0123CG0050, UNPIN0798CG0030, UNPIN3077CG0030, UNPIN0136CG0330, UNPIN2318CG0010, UNPIN0006CG0300, UNPIN0063CG0310, UNPIN2820CG0010, UNPIN0306CG0050, UNPIN0019CG0540, UNPIN0138CG0280, UNPIN0091CG0030, UNPIN0191CG0170, UNPIN0004CG0580, UNPIN3599CG0020, UNPIN1292CG0050, UNPIN0052CG0440, UNPIN0052CG0450, UNPIN0232CG0110